Glutathione biosynthesis in Elysia chlorotica

Class: Sulfur metabolism. Proteins placed by automatic annotation (unreviewed entries).

Sub-pathway: glutathione from L-cysteine and L-glutamate
Step 1 of 2: glutamate--cysteine ligase (EC 6.3.2.2). Genes: EGW08_018623 (A0A3S1B2R2)
  L-cysteine + L-glutamate + ATP = gamma-L-glutamyl-L-cysteine + ADP + phosphate + H(+) [RHEA:13285]

Not placed at a step:
Other members. Genes: EGW08_004689 (A0A3S1BN13)
